Formaldehyde degradation in Fusarium culmorum

Class: One-carbon metabolism. Proteins placed by automatic annotation (unreviewed entries).

Sub-pathway: formate from formaldehyde (glutathione route)
Step 1 of 3: S-(hydroxymethyl)glutathione synthase (EC 4.4.1.22). Genes: FCULG_00010729 (A0A2T4GZP6)
  S-(hydroxymethyl)glutathione = glutathione + formaldehyde [RHEA:22488]
